Sterol biosynthesis in Asparagus officinalis

Class: Steroid biosynthesis. Proteins placed by automatic annotation (unreviewed entries).

Other members. Genes: A4U43_C07F37230 (A0A5P1EKY2), A4U43_C03F14820 (A0A5P1FFA8)
